Glycine, serine and threonine metabolism - Balaenoptera acutorostrata scammoni (minke whale)
KEGG pathway bacu00260
Organism: Balaenoptera acutorostrata scammoni (minke whale) (Eukaryotes > Animals > Mammals > Artiodactyla)
The steps and any description are KEGG's general ones. This genome's genes are matched to them by orthology.
Class: Metabolism > Amino acid metabolism

Serine biosynthesis, glycerate-3P => serine (module M00020, complete in this genome):
Step 1: 3-Phospho-D-glycerate <=> 3-Phosphonooxypyruvate. 3-Phospho-D-glycerate + NAD+ <=> 3-Phosphonooxypyruvate + NADH + H+ (R01513, EC 1.1.1.95). Catalysed by D-3-phosphoglycerate dehydrogenase / 2-oxoglutarate reductase: PHGDH (103015063).
Step 2: 3-Phosphonooxypyruvate <=> O-Phospho-L-serine. O-Phospho-L-serine + 2-Oxoglutarate <=> 3-Phosphonooxypyruvate + L-Glutamate (R04173, EC 2.6.1.52). Catalysed by phosphoserine aminotransferase: PSAT1 (103018486).
Step 3: O-Phospho-L-serine => L-Serine. O-Phospho-L-serine + H2O <=> L-Serine + Orthophosphate (R00582, EC 3.1.3.3). Catalysed by phosphoserine phosphatase: PSPH (103010989).

Betaine biosynthesis, choline => betaine (module M00555, complete in this genome):
Step 1: Choline => Betaine aldehyde. Choline + Acceptor <=> Betaine aldehyde + Reduced acceptor (R01025, EC 1.1.99.1). Catalysed by choline dehydrogenase: CHDH (103001642).
Step 2: Betaine aldehyde => Betaine. Betaine aldehyde + NAD+ + H2O <=> Betaine + NADH + 2 H+ (R02565, EC 1.2.1.8). Catalysed by aldehyde dehydrogenase family 7 member A1: 103018812, ALDH7A1 (103019170). Alternatively: Betaine aldehyde + NADP+ + H2O <=> Betaine + NADPH + 2 H+ (R02566, EC 1.2.1.8). Catalysed by aldehyde dehydrogenase family 7 member A1: 103018812, ALDH7A1.

Glycine cleavage system (module M00621, complete in this genome):
Step 1: Glycine + Lipoylprotein <=> [Protein]-S8-aminomethyldihydrolipoyllysine + CO2 (R03425, EC 1.4.4.2). Catalysed by glycine cleavage system P protein (glycine dehydrogenase): GLDC (103006907).
Step 2: [Protein]-S8-aminomethyldihydrolipoyllysine + Tetrahydrofolate <=> Dihydrolipoylprotein + 5,10-Methylenetetrahydrofolate + Ammonia (R04125, EC 2.1.2.10). Catalysed by glycine cleavage system T protein (aminomethyltransferase): AMT (103018889).
Step 3: Dihydrolipoylprotein => Lipoylprotein. Dihydrolipoylprotein + NAD+ <=> Lipoylprotein + NADH + H+ (R03815, EC 1.8.1.4). Catalysed by dihydrolipoyl dehydrogenase: DLD (103021007).
Step 4: From the substrate of step 2: Glycine + Tetrahydrofolate => Ammonia + 5,10-Methylenetetrahydrofolate. Glycine + Tetrahydrofolate + NAD+ <=> 5,10-Methylenetetrahydrofolate + Ammonia + CO2 + NADH + H+ (R01221, EC 1.4.1.27). Catalysed by glycine cleavage system P protein (glycine dehydrogenase): GLDC; dihydrolipoyl dehydrogenase: DLD; glycine cleavage system T protein (aminomethyltransferase): AMT; glycine cleavage system H protein: GCSH (103015867).

Betaine metabolism, animals, betaine => glycine (module M00974, complete in this genome):
Step 1: Betaine => N,N-Dimethylglycine. Betaine + L-Homocysteine <=> N,N-Dimethylglycine + L-Methionine (R02821, EC 2.1.1.5). Catalysed by betaine-homocysteine S-methyltransferase: BHMT (103000437).
Step 2: N,N-Dimethylglycine => Sarcosine. N,N-Dimethylglycine + Tetrahydrofolate + Electron-transferring flavoprotein <=> Sarcosine + 5,10-Methylenetetrahydrofolate + Reduced electron-transferring flavoprotein (R01565, EC 1.5.8.4). Catalysed by dimethylglycine dehydrogenase: DMGDH (103000721).
Step 3: Sarcosine => Glycine. Sarcosine + Tetrahydrofolate + Electron-transferring flavoprotein <=> Glycine + 5,10-Methylenetetrahydrofolate + Reduced electron-transferring flavoprotein (R00611, EC 1.5.8.3). Catalysed by sarcosine dehydrogenase: SARDH (103001806).

Cysteine biosynthesis, homocysteine + serine => cysteine (module M00338, complete in this genome):
Step 1: L-Serine + L-Homocysteine => L-Cystathionine. L-Serine + L-Homocysteine <=> L-Cystathionine + H2O (R01290, EC 4.2.1.22). Catalysed by cystathionine beta-synthase: CBS (103018542).
Step 2: L-Cystathionine <=> L-Cysteine. L-Cystathionine + H2O <=> L-Cysteine + Ammonia + 2-Oxobutanoate (R01001, EC 4.4.1.1). Catalysed by cystathionine gamma-lyase: CTH (103009716).

Creatine pathway (module M00047, complete in this genome):
Step 1: L-Arginine => Guanidinoacetate. L-Arginine + Glycine <=> L-Ornithine + Guanidinoacetate (R00565, EC 2.1.4.1). Catalysed by glycine amidinotransferase: GATM (103002160).
Step 2: Guanidinoacetate => Creatine. S-Adenosyl-L-methionine + Guanidinoacetate <=> S-Adenosyl-L-homocysteine + Creatine (R01883, EC 2.1.1.2). Catalysed by guanidinoacetate N-methyltransferase: GAMT (102999076).
Step 3: Creatine => Phosphocreatine. ATP + Creatine <=> ADP + Phosphocreatine (R01881, EC 2.7.3.2). Catalysed by creatine kinase: CKMT1B (103002549), CKB (103003471), CKMT2 (103019724); creatine kinase M-type: CKM (103008202).
Step 4: Phosphocreatine => Creatinine. Phosphocreatine <=> Creatinine + Orthophosphate (R07420). Non-enzymatic.

Further reactions:
- Sarcosine => Glycine. Sarcosine + H2O + Oxygen <=> Glycine + Formaldehyde + Hydrogen peroxide (R00610, EC 1.5.3.1). Catalysed by sarcosine oxidase / L-pipecolate oxidase: PIPOX (103014937).
- Glycine <=> L-Serine. 5,10-Methylenetetrahydrofolate + Glycine + H2O <=> Tetrahydrofolate + L-Serine (R00945, EC 2.1.2.1). Catalysed by glycine hydroxymethyltransferase: SHMT1 (103007449), SHMT2 (103013352).
- L-Serine => Pyruvate. L-Serine <=> Pyruvate + Ammonia (R00220, EC 4.3.1.17, 4.3.1.19). Catalysed by L-serine/L-threonine ammonia-lyase: SDSL (102998112), SDS (102999585).
- Glycine => Glyoxylate. Glycine + H2O + Oxygen <=> Glyoxylate + Ammonia + Hydrogen peroxide (R00366, EC 1.4.3.3). Catalysed by D-amino-acid oxidase: DAO (103017643).
- Glycine <=> Sarcosine. S-Adenosyl-L-methionine + Glycine <=> S-Adenosyl-L-homocysteine + Sarcosine (R00367, EC 2.1.1.20). Catalysed by glycine N-methyltransferase: GNMT (103001201).
- Glycine <=> L-2-Amino-3-oxobutanoic acid. Acetyl-CoA + Glycine <=> CoA + L-2-Amino-3-oxobutanoic acid (R00371, EC 2.3.1.29). Catalysed by glycine C-acetyltransferase: GCAT (103001224).
- Aminoacetone => Methylglyoxal. Aminoacetone + H2O + Oxygen <=> Methylglyoxal + Ammonia + Hydrogen peroxide (R02529, EC 1.4.3.21, 1.4.3.4). Catalysed by monoamine oxidase: MAOB (103019850), MAOA (103020125); primary-amine oxidase: 103000918, LOC103001659 (103001659), LOC103001918 (103001918), 103011530, AOC2 (103012112).
- Glycine <=> Glyoxylate. Glycine + 2-Oxoglutarate <=> Glyoxylate + L-Glutamate (R00372, EC 2.6.1.44). Catalysed by alanine-glyoxylate transaminase / (R)-3-amino-2-methylpropionate-pyruvate transaminase: AGXT2 (103010921); alanine-glyoxylate transaminase / serine-glyoxylate transaminase / serine-pyruvate transaminase: AGXT (103010305).
- Glycine => 5-Aminolevulinate. Succinyl-CoA + Glycine <=> 5-Aminolevulinate + CoA + CO2 (R00830, EC 2.3.1.37). Catalysed by 5-aminolevulinate synthase: ALAS1 (103009683), ALAS2 (103013578).
- L-Threonine => 2-Oxobutanoate. L-Threonine <=> 2-Oxobutanoate + Ammonia (R00996, EC 4.3.1.19). Catalysed by L-serine/L-threonine ammonia-lyase: SDSL, SDS.
- L-Threonine => L-2-Amino-3-oxobutanoic acid. L-Threonine + NAD+ <=> L-2-Amino-3-oxobutanoic acid + NADH + H+ (R01465, EC 1.1.1.103). Catalysed by threonine 3-dehydrogenase: 103001262.
- L-Serine <=> Hydroxypyruvate. L-Serine + Pyruvate <=> Hydroxypyruvate + L-Alanine (R00585, EC 2.6.1.51). Catalysed by alanine-glyoxylate transaminase / serine-glyoxylate transaminase / serine-pyruvate transaminase: AGXT.
- L-Serine <=> Glycine. L-Serine + Glyoxylate <=> Hydroxypyruvate + Glycine (R00588, EC 2.6.1.45). Catalysed by alanine-glyoxylate transaminase / serine-glyoxylate transaminase / serine-pyruvate transaminase: AGXT.
- L-Serine <=> D-Serine (R00589, EC 5.1.1.18). Catalysed by serine racemase: SRR (103019746).
- L-Serine => L-Cysteine. L-Serine + Hydrogen sulfide <=> L-Cysteine + H2O (R00891, EC 4.2.1.22). Catalysed by cystathionine beta-synthase: CBS.
- D-Glycerate <=> Hydroxypyruvate. D-Glycerate + NAD+ <=> Hydroxypyruvate + NADH + H+ (R01388, EC 1.1.1.81). Catalysed by glyoxylate/hydroxypyruvate reductase: GRHPR (103010948).
- D-Glycerate <=> Hydroxypyruvate. D-Glycerate + NADP+ <=> Hydroxypyruvate + NADPH + H+ (R01392, EC 1.1.1.79, 1.1.1.81). Catalysed by glyoxylate/hydroxypyruvate reductase: GRHPR.
- D-Glycerate => 2-Phospho-D-glycerate. D-Glycerate + ATP <=> 2-Phospho-D-glycerate + ADP (R08572, EC 2.7.1.165). Catalysed by glycerate 2-kinase: GLYCTK (103011424).
- 2-Phospho-D-glycerate <=> 3-Phospho-D-glycerate (R01518, EC 5.4.2.11). Catalysed by 2,3-bisphosphoglycerate-dependent phosphoglycerate mutase: PGAM1 (103007307), PGAM2 (103020160); bisphosphoglycerate/phosphoglycerate mutase: BPGM (103009787), LOC103015640 (103015640).

Modules complete in this genome:
- Serine biosynthesis, glycerate-3P => serine (M00020)
- Cysteine biosynthesis, homocysteine + serine => cysteine (M00338)
- Creatine pathway (M00047)
- Betaine biosynthesis, choline => betaine (M00555)
- Glycine cleavage system (M00621)
- Betaine metabolism, animals, betaine => glycine (M00974)
